Pathway: Nucleocytoplasmic transport - Trichoderma atroviride
KEGG pathway tatv03013
Organism: Trichoderma atroviride (Eukaryotes > Fungi > Ascomycetes > Sordariomycetes)
The steps and any description are KEGG's general ones. This genome's genes are matched to them by orthology.
Class: Genetic Information Processing > Translation

## Genes
TrAtP1_002131 (25781818): elongation factor 1-alpha [K03231]
TrAtP1_001642 (25781905): 60S ribosomal export protein NMD3 [K07562]
TrAtP1_007939 (25780756): GTP-binding nuclear protein Ran [K07936]
TrAtP1_002748 (25777901): nucleoprotein TPR [K09291]
TrAtP1_003398 (25781518): ubiquitin-conjugating enzyme E2 I [K10577]
TrAtP1_001796 (25781883): (RefSeq) uncharacterized protein [K12812; EC 5.6.2.7]
TrAtP1_006731 (25782486): RNA-binding protein 8A [K12876]
TrAtP1_002979 (25774989): protein mago nashi [K12877]
TrAtP1_010066 (25780141): THO complex subunit 1 [K12878]
TrAtP1_013040 (25778488): THO complex subunit 2 [K12879]
TrAtP1_003915 (25775962): THO complex subunit 3 [K12880]
TrAtP1_003693 (25779329): THO complex subunit 4 [K12881]
TrAtP1_004199 (25779843): THO complex subunit 4 [K12881]
TrAtP1_011243 (25786591): nuclear cap-binding protein subunit 1 [K12882]
TrAtP1_012400 (25776415): nuclear cap-binding protein subunit 2 [K12883]
TrAtP1_011719 (25782274): (RefSeq) uncharacterized protein [K13025; EC 5.6.2.7]
TrAtP1_007936 (25779962): serine/arginine repetitive matrix protein 1 [K13171]
TrAtP1_003889 (25779803): THO complex subunit 5 [K13174]
TrAtP1_001059 (25775690): protein transport protein SEC13 [K14004]
TrAtP1_000841 (25775030): nuclear RNA export factor [K14284]
TrAtP1_011554 (25785820): NTF2-related export protein 1/2 [K14285]
TrAtP1_004880 (25775123): exportin-T [K14288]
TrAtP1_008083 (25776042): exportin-5 [K14289]
TrAtP1_004784 (25775916): exportin-1 [K14290]
TrAtP1_012819 (25776155): importin subunit beta-1 [K14293]
TrAtP1_003519 (25781544): partner of Y14 and mago [K14294]
TrAtP1_006908 (25776330): mRNA export factor [K14298]
TrAtP1_001451 (25778606): nucleoporin SEH1 [K14299]
TrAtP1_003223 (25786117): nuclear pore complex protein Nup133 [K14300]
TrAtP1_003963 (25783570): nuclear pore complex protein Nup107 [K14301]
TrAtP1_004208 (90959458): nuclear pore complex protein Nup62 [K14306]
TrAtP1_000329 (25776744): nucleoporin p58/p45 [K14307]
TrAtP1_012883 (25778482): nuclear pore complex protein Nup54 [K14308]
TrAtP1_005619 (25778460): nuclear pore complex protein Nup93 [K14309]
TrAtP1_012773 (25777399): nuclear pore complex protein Nup205 [K14310]
TrAtP1_012748 (25784286): nuclear pore complex protein Nup188 [K14311]
TrAtP1_013023 (90961236): nuclear pore complex protein Nup155 [K14312]
TrAtP1_003743 (25776936): nucleoporin NDC1 [K14315]
TrAtP1_000874 (25784783): Ran GTPase-activating protein 1 [K14319]
TrAtP1_009635 (25785743): histone deacetylase complex subunit SAP18 [K14324]
TrAtP1_012829 (25783313): RNA-binding protein with serine-rich domain 1 [K14325]
TrAtP1_013329 (25778519): (RefSeq) uncharacterized protein [K14326; EC 5.6.2.5, 5.6.2.3]
TrAtP1_001102 (25778405): regulator of nonsense transcripts 2 [K14327]
TrAtP1_005665 (25784519): regulator of nonsense transcripts 3 [K14328]
TrAtP1_011135 (90960872): importin subunit alpha-6/7 [K15042]
TrAtP1_001481 (25779738): transportin-3 [K15436]
TrAtP1_011172 (25785731): exportin-2 (importin alpha re-exporter) [K18423]
TrAtP1_006798 (25782476): (RefSeq) uncharacterized protein [K18655; EC 5.6.2.7]
TrAtP1_011532 (25779815): nucleoporin GLE1 [K18723]
TrAtP1_011230 (25780651): nucleoporin POM34 [K18724]
TrAtP1_008114 (25779657): nucleoporin POM152 [K18725]
TrAtP1_010926 (25779986): transportin-1 [K18752]
TrAtP1_002841 (25775583): importin-4 [K20221]
TrAtP1_005880 (25776173): importin-5 [K20222]
TrAtP1_002037 (25775493): importin-7 [K20223]
TrAtP1_007328 (25775309): importin-9 [K20224]
TrAtP1_013118 (25781411): transmembrane protein 33 [K20724]
TrAtP1_008652 (25781711): protein ELYS [K25129]
TrAtP1_006328 (25774996): importin-11 [K25201]
